Formaldehyde degradation in Haematobacter massiliensis

Class: One-carbon metabolism. Proteins placed by automatic annotation (unreviewed entries).

Sub-pathway: formate from formaldehyde (glutathione route)
Step 1 of 3: S-(hydroxymethyl)glutathione synthase (EC 4.4.1.22). Genes: gfa (CN97_06385, A0A086YCN8)
  S-(hydroxymethyl)glutathione = glutathione + formaldehyde [RHEA:22488]
